# C5-Branched dibasic acid metabolism - Prochlorococcus sp. MIT 0604
KEGG pathway prc00660
Organism: Prochlorococcus sp. MIT 0604 (Prokaryotes > Bacteria > Cyanobacteriota > Prochlorococcus)
Projected from a reference pathway through KEGG orthologs, so not all of it need apply to this organism.
Class: Metabolism > Carbohydrate metabolism

Isoleucine biosynthesis, pyruvate => 2-oxobutanoate (module M00535, partly present):
Step 1: Pyruvate => (R)-2-Methylmalate. Reaction R07399. No gene is listed for this step.
Step 2: (R)-2-Methylmalate <=> 2-Methylmaleate. (R)-2-Methylmalate <=> 2-Methylmaleate + H2O (R03896, EC 4.2.1.35). Catalysed by 3-isopropylmalate/(R)-2-methylmalate dehydratase large subunit: EW14_0301; 3-isopropylmalate/(R)-2-methylmalate dehydratase small subunit: EW14_0300.
Step 3: 2-Methylmaleate <=> D-erythro-3-Methylmalate. 2-Methylmaleate + H2O <=> D-erythro-3-Methylmalate (R03898, EC 4.2.1.35). Catalysed by 3-isopropylmalate/(R)-2-methylmalate dehydratase large subunit: EW14_0301; 3-isopropylmalate/(R)-2-methylmalate dehydratase small subunit: EW14_0300.
Step 4: D-erythro-3-Methylmalate <=> 2-Oxobutanoate. 2-Oxobutanoate + CO2 + NADH + H+ <=> D-erythro-3-Methylmalate + NAD+ (R00994, EC 1.1.1.85). Catalysed by 3-isopropylmalate dehydrogenase: EW14_0878.

Further reactions:
Pyruvate => (S)-2-Acetolactate. (S)-2-Acetolactate + CO2 <=> 2 Pyruvate (R00226, EC 2.2.1.6). Catalysed by acetolactate synthase I/II/III large subunit: EW14_0572; acetolactate synthase I/III small subunit: EW14_1387.
